Asic1
Organism: Rattus norvegicus (translated from human by orthology)
Identifier: P55926
Protein name: Acid-sensing ion channel 1

Regulation collected from pathway and interaction resources:
- A6HSQ5 activates Asic1 [BioGRID, HINT, HPRD, IntAct, Lit-BM-17, SIGNOR, SPIKE; PMID 12578970, 11739374, 11802773, 33961781, 16713569]
- Prkaca acts on Asic1 [HPRD, PhosphoPoint, PhosphoSite, SIGNOR, iPTMnet, phosphoELM; PMID 12578970]
- Signalling regulators without a cited paper, each acts on Asic1: Prkx [HPRD, PhosphoSite, phosphoELM]
- Signalling regulators without a cited paper, each inhibits Asic1: Stx1a [Wang]
- Phosphorylation at Ser476 by Camk2a [PhosphoSite]
- Phosphorylation at Ser477 by Prkaca [SIGNOR; PMID 12578970]; Prkaca [HPRD, KEA, PhosphoSite, SIGNOR, phosphoELM; PMID 12578970]; Camk2a [PhosphoSite]; Prkx [HPRD, PhosphoSite, phosphoELM]
- Binding partners, no direction known: Asic1 [HINT, HPRD; PMID 32915133, 11512022]